N(7)-methylguanine-tRNA biosynthesis in Bacteroides faecichinchillae

Class: tRNA modification. Proteins placed by automatic annotation (unreviewed entries).

Member: tRNA (guanine(46)-N(7))-methyltransferase (EC 2.1.1.33). Genes: trmB (SAMN05444349_11657, A0A1M5ATH6)
  guanosine(46) in tRNA + S-adenosyl-L-methionine = N(7)-methylguanosine(46) in tRNA + S-adenosyl-L-homocysteine [RHEA:42708]
